MapMan bin: Protein homeostasis > ubiquitin-proteasome system > ubiquitin-fold protein conjugation > SUMO conjugation (sumoylation)
Species: Cardamine hirsuta
Database: MapMan bin assignment (PLAZA 5.0)
Identifier: 19.2.2.2
Parent bin: Protein homeostasis > ubiquitin-proteasome system > ubiquitin-fold protein conjugation
Child terms with annotated genes: Protein homeostasis > ubiquitin-proteasome system > ubiquitin-fold protein conjugation > SUMO conjugation (sumoylation) > ubiquitin-fold protein (SUMO) (8); Protein homeostasis > ubiquitin-proteasome system > ubiquitin-fold protein conjugation > SUMO conjugation (sumoylation) > SUMO activating E1 heterodimer (3); Protein homeostasis > ubiquitin-proteasome system > ubiquitin-fold protein conjugation > SUMO conjugation (sumoylation) > SUMO conjugation E2 enzyme (SCE1) (1); Protein homeostasis > ubiquitin-proteasome system > ubiquitin-fold protein conjugation > SUMO conjugation (sumoylation) > SUMO E3 ligase activities (3); Protein homeostasis > ubiquitin-proteasome system > ubiquitin-fold protein conjugation > SUMO conjugation (sumoylation) > SUMO chain-forming-ligase E4 enzyme (PIAL) (2)

Protein homeostasis > ubiquitin-proteasome system > ubiquitin-fold protein conjugation > SUMO conjugation (sumoylation) > ubiquitin-fold protein (SUMO) (8):
CARHR268530 CARHR269230 CARHR126660 CARHR268520 CARHR060870 CARHR234460 CARHR044270 CARHR044280

Protein homeostasis > ubiquitin-proteasome system > ubiquitin-fold protein conjugation > SUMO conjugation (sumoylation) > SUMO activating E1 heterodimer (3):
CARHR112390, CARHR257690, CARHR232340

Protein homeostasis > ubiquitin-proteasome system > ubiquitin-fold protein conjugation > SUMO conjugation (sumoylation) > SUMO conjugation E2 enzyme (SCE1) (1):
CARHR168180

Protein homeostasis > ubiquitin-proteasome system > ubiquitin-fold protein conjugation > SUMO conjugation (sumoylation) > SUMO E3 ligase activities (3):
CARHR090130, CARHR150570, CARHR274090

Protein homeostasis > ubiquitin-proteasome system > ubiquitin-fold protein conjugation > SUMO conjugation (sumoylation) > SUMO chain-forming-ligase E4 enzyme (PIAL) (2):
CARHR008810, CARHR287630
